Organism: Manihot esculenta
Source: MapMan bin assignment (MapMan store resource 540)

Genes assigned to this bin (1):
- LOC110613409 (PHD finger protein MALE MEIOCYTE DEATH 1)

MapMan bin: Cell division > meiotic recombination > meiotic initiation > transcription factor (MMD1/DUET)
Identifier: 13.3.1.3
Parent bin: Cell division > meiotic recombination > meiotic initiation
